A KEGG organism pathway
Organism: Basilea psittacipulmonis (Prokaryotes > Bacteria > Betaproteobacteria > Basilea)
Genes are placed on KEGG's reference pathway by orthology. The organism may not use every step.

Reactions
  3-Hydroxyanthranilate => Cinnavalininate. 2 3-Hydroxyanthranilate + 4 Oxygen <=> Cinnavalininate + 2 Superoxide + 2 Hydrogen peroxide + 2 H+ (R02670, EC 1.11.1.6). Catalysed by catalase: IX83_00110.
  Indole-3-acetaldehyde => Indole-3-acetate. Indole-3-acetaldehyde + NAD+ + H2O <=> Indole-3-acetate + NADH + H+ (R02678, EC 1.2.1.3). Catalysed by aldehyde dehydrogenase (NAD+): IX83_03970.
  2-Oxoadipate => Glutaryl-CoA. 2-Oxoadipate + CoA + NAD+ <=> Glutaryl-CoA + CO2 + NADH + H+ (R01933, EC 1.2.1.-). Catalysed by dihydrolipoyl dehydrogenase: IX83_01985, IX83_04245; 2-oxoglutarate dehydrogenase E2 component (dihydrolipoamide succinyltransferase): IX83_01980.
  5-Hydroxyindoleacetaldehyde => 5-Hydroxyindoleacetate. 5-Hydroxyindoleacetaldehyde + NAD+ + H2O <=> 5-Hydroxyindoleacetate + H+ + NADH (R04903, EC 1.2.1.3). Catalysed by aldehyde dehydrogenase (NAD+): IX83_03970.

Name of this pathway: Tryptophan metabolism - Basilea psittacipulmonis
KEGG pathway bpsi00380
Class: Metabolism > Amino acid metabolism
